Pathway: Lysine biosynthesis - Legionella oakridgensis
KEGG pathway lok00300
Organism: Legionella oakridgensis (Prokaryotes > Bacteria > other Gammaproteobacteria > Legionella)
Derived from the reference map by orthology, which does not show that the pathway is active here.
Class: Metabolism > Amino acid metabolism

[Lysine biosynthesis, succinyl-DAP pathway, aspartate => lysine (module M00016, complete in this genome)]
Step 1: L-Aspartate => 4-Phospho-L-aspartate. ATP + L-Aspartate <=> ADP + 4-Phospho-L-aspartate (R00480, EC 2.7.2.4). Catalysed by aspartate kinase: Loa_02165; bifunctional diaminopimelate decarboxylase / aspartate kinase: Loa_01051.
Step 2: 4-Phospho-L-aspartate => L-Aspartate 4-semialdehyde. L-Aspartate 4-semialdehyde + Orthophosphate + NADP+ <=> 4-Phospho-L-aspartate + NADPH + H+ (R02291, EC 1.2.1.11). Catalysed by aspartate-semialdehyde dehydrogenase: Loa_00899.
Step 3: L-Aspartate 4-semialdehyde => (2S,4S)-4-Hydroxy-2,3,4,5-tetrahydrodipicolinate. L-Aspartate 4-semialdehyde + Pyruvate <=> (2S,4S)-4-Hydroxy-2,3,4,5-tetrahydrodipicolinate + H2O (R10147, EC 4.3.3.7). Catalysed by 4-hydroxy-tetrahydrodipicolinate synthase: Loa_02263.
Step 4: (2S,4S)-4-Hydroxy-2,3,4,5-tetrahydrodipicolinate => 2,3,4,5-Tetrahydrodipicolinate. 2,3,4,5-Tetrahydrodipicolinate + NAD+ + H2O <=> (2S,4S)-4-Hydroxy-2,3,4,5-tetrahydrodipicolinate + NADH + H+ (R04198, EC 1.17.1.8). Catalysed by 4-hydroxy-tetrahydrodipicolinate reductase: Loa_00160. Alternatively: 2,3,4,5-Tetrahydrodipicolinate + NADP+ + H2O <=> (2S,4S)-4-Hydroxy-2,3,4,5-tetrahydrodipicolinate + NADPH + H+ (R04199, EC 1.17.1.8). Catalysed by 4-hydroxy-tetrahydrodipicolinate reductase: Loa_00160.
Step 5: 2,3,4,5-Tetrahydrodipicolinate => N-Succinyl-2-L-amino-6-oxoheptanedioate. Succinyl-CoA + 2,3,4,5-Tetrahydrodipicolinate + H2O <=> CoA + N-Succinyl-2-L-amino-6-oxoheptanedioate (R04365, EC 2.3.1.117). Catalysed by 2,3,4,5-tetrahydropyridine-2,6-dicarboxylate N-succinyltransferase: Loa_01898.
Step 6: N-Succinyl-2-L-amino-6-oxoheptanedioate <=> N-Succinyl-LL-2,6-diaminoheptanedioate. N-Succinyl-LL-2,6-diaminoheptanedioate + 2-Oxoglutarate <=> N-Succinyl-2-L-amino-6-oxoheptanedioate + L-Glutamate (R04475, EC 2.6.1.17). Catalysed by acetylornithine/N-succinyldiaminopimelate aminotransferase: Loa_00099.
Step 7: N-Succinyl-LL-2,6-diaminoheptanedioate => LL-2,6-Diaminoheptanedioate. N-Succinyl-LL-2,6-diaminoheptanedioate + H2O <=> Succinate + LL-2,6-Diaminoheptanedioate (R02734, EC 3.5.1.18). Catalysed by succinyl-diaminopimelate desuccinylase: Loa_01899.
Step 8: LL-2,6-Diaminoheptanedioate <=> meso-2,6-Diaminoheptanedioate (R02735, EC 5.1.1.7). Catalysed by diaminopimelate epimerase: Loa_00430.
Step 9: meso-2,6-Diaminoheptanedioate => L-Lysine. meso-2,6-Diaminoheptanedioate <=> L-Lysine + CO2 (R00451, EC 4.1.1.20). Catalysed by bifunctional diaminopimelate decarboxylase / aspartate kinase: Loa_01051.

[Further reactions]
- meso-2,6-Diaminoheptanedioate => UDP-N-acetylmuramoyl-L-alanyl-gamma-D-glutamyl-meso-2,6-diaminopimelate. ATP + UDP-N-acetylmuramoyl-L-alanyl-D-glutamate + meso-2,6-Diaminoheptanedioate <=> ADP + Orthophosphate + UDP-N-acetylmuramoyl-L-alanyl-gamma-D-glutamyl-meso-2,6-diaminopimelate (R02788, EC 6.3.2.13). Catalysed by UDP-N-acetylmuramoyl-L-alanyl-D-glutamate--2,6-diaminopimelate ligase: Loa_02123.
- UDP-N-acetylmuramoyl-L-alanyl-gamma-D-glutamyl-meso-2,6-diaminopimelate => UDP-N-acetylmuramoyl-L-alanyl-D-glutamyl-6-carboxy-L-lysyl-D-alanyl-D-alanine. ATP + UDP-N-acetylmuramoyl-L-alanyl-gamma-D-glutamyl-meso-2,6-diaminopimelate + D-Alanyl-D-alanine <=> ADP + Orthophosphate + UDP-N-acetylmuramoyl-L-alanyl-D-glutamyl-6-carboxy-L-lysyl-D-alanyl-D-alanine (R04617, EC 6.3.2.10). Catalysed by UDP-N-acetylmuramoyl-tripeptide--D-alanyl-D-alanine ligase: Loa_00570.

[Modules complete in this genome]
- Lysine biosynthesis, succinyl-DAP pathway, aspartate => lysine (M00016)
